A KEGG organism pathway
Organism: Antrostomus carolinensis (chuck-will's-widow) (Eukaryotes > Animals > Birds > other Neoaves)
Genes are placed on KEGG's reference pathway by orthology. The organism may not use every step.
Only part of this genome's gene assignments is listed here.

Interactions and regulation (reference wiring, genes placed by orthology)
  Key: -> activation, -| inhibition, => induced expression, =| repressed expression, --- binding, -+- dissociation, ..> indirect effect, -/- lost interaction, ... state change.
  LAMB4 group (LAMB4, LAMA1, LAMA3, LAMA4, LAMB1, LAMC2, 104529412 [LAMC3], 104530262 [LAMB3]) -> ITGB1
  FN1 -> ITGB1
  FN1 -> the complex of 104520556 [ITGAV] + ITGB1
  COL1A2 group (COL1A2, COL4A5, COL4A2, COL4A4, COL4A1, COL4A6, COL6A1, COL6A2, COL6A3, 104529830 [COL4A], 104529565 [COL6A], 104520611 [COL9A], 104523902 [COL9A]) -> the complex of ITGB1 + ITGA1
  LAMB4 group -> the complex of ITGB1 + ITGA1
  COL1A2 group -> ITGB1
  LAMB4 group -> ITGB1
  CHAD -> ITGB1
  RELN -> ITGB1
  THBS2 group (THBS2, COMP, THBS1, 104522169 [THBS2S]) -> ITGB1
  LAMB4 group -> the complex of ITGB1 + ITGA6
  SPP1 -> ITGB1
  TNN/TNC/TNR -> ITGB1
  C3 -> 104526921 [ITGB2]
  FGA/FGB/FGG -> 104526921 [ITGB2]
  FN1 -> the complex of ITGA8 + ITGB1
  VTN -> the complex of ITGA8 + ITGB1
  TNN/TNC/TNR -> the complex of ITGA8 + ITGB1
  104523486 [FBN1] -> ITGB1
  SPP1 -> ITGB1
  THBS2 group -> ITGB1
  SPP1 -> the complex of 104520556 [ITGAV] + ITGB1
  VTN -> the complex of 104520556 [ITGAV] + ITGB1
  VTN -> the complex of 104520556 [ITGAV] + ITGB3
  FN1 -> the complex of 104520556 [ITGAV] + ITGB3
  VWF -> the complex of 104520556 [ITGAV] + ITGB3
  SPP1 -> the complex of 104520556 [ITGAV] + ITGB3
  COL1A2 group -> ITGB1
  COL1A2 group -> the complex of ITGA11 + ITGB1
  LAMB4 group -> ITGB1
  LAMB4 group -> the complex of ITGA6 + ITGB4
  FN1 -> ITGA4
  FN1 -> the complex of ITGB1 + ITGA4
  SPP1 -> the complex of ITGB1 + ITGA4
  THBS2 group -> the complex of ITGB1 + ITGA4
  C3 -> 104526921 [ITGB2]
  FGA/FGB/FGG -> 104526921 [ITGB2]
  FGA/FGB/FGG -> 104526921 [ITGB2]
  the complex of NPNT + FREM1/104525013 [FREM1_2] -> the complex of ITGA8 + ITGB1
  FN1 -> ITGB3
  VWF -> ITGB3
  THBS2 group -> ITGB3
  FGA/FGB/FGG -> ITGB3
  THBS2 group -> the complex of 104520556 [ITGAV] + ITGB3
  VTN -> the complex of 104520556 [ITGAV] + ITGB5
  IBSP -> the complex of 104520556 [ITGAV] + ITGB5
  SPP1 -> the complex of 104520556 [ITGAV] + ITGB5
  FGA/FGB/FGG -> the complex of 104520556 [ITGAV] + ITGB3
  SPP1 -> ITGA4
  FN1 -> 104526921 [ITGB2]
  VTN -> ITGB3
  FN1 -> the complex of ITGB6 + 104520556 [ITGAV]
  TNN/TNC/TNR -> the complex of ITGB6 + 104520556 [ITGAV]
  FN1 -> the complex of ITGB8 + 104520556 [ITGAV]
  CHAD group (CHAD, COL1A2, COL4A5, COL4A2, COL4A4, COL4A1, COL4A6, COL6A1, COL6A2, COL6A3, THBS2, COMP, FREM1, FGA, FGB, FGG, LAMB4, FN1, NPNT, LAMA1, TNN, TNC, TNR, IBSP, LAMA3, LAMA4, LAMB1, LAMC2, RELN, SPP1, THBS1, C3, VTN, VWF, 104529412 [LAMC3], 104529830 [COL4A], 104529565 [COL6A], 104520611 [COL9A], 104523902 [COL9A], 104522169 [THBS2S], 104525013 [FREM1_2], 104523486 [FBN1], 104530262 [LAMB3]) -> the complex of ITGB1 group (ITGB1, ITGB3, ITGB4, ITGB5, ITGB6, ITGB8, 104526921 [ITGB2]) + ITGA11 group (ITGA11, ITGA6, ITGA1, ITGA4, ITGAE, ITGA8, 104520556 [ITGAV])
  the complex of ITGB1 group + ITGA11 group -> 104525603 [FLNB]; 104522072 [TLN]/104527753 [TLN]; VCL; PXN; 104520697 [ACTN1_4]; FERMT1; the complex of PARVA/PARVB/PARVG + LIMS2/104528297 [LIMS1_2]; PTK2; SRC
  PXN -> 104520128 [ACTB_G1]/104523511 [ACTB_G1]
  VCL -> 104520128 [ACTB_G1]/104523511 [ACTB_G1]
  104522072 [TLN]/104527753 [TLN] -> 104520128 [ACTB_G1]/104523511 [ACTB_G1]
  104525603 [FLNB] -> 104520128 [ACTB_G1]/104523511 [ACTB_G1]
  the complex of PARVA/PARVB/PARVG + LIMS2/104528297 [LIMS1_2] -> 104520128 [ACTB_G1]/104523511 [ACTB_G1]; ARHGEF6
  ARHGEF6 -> RAC2/104523859 [RAC1]/104519921 [RAC3]; CDC42
  CDC42 -> 104520128 [ACTB_G1]/104523511 [ACTB_G1] (indirect effect)
  RAC2/104523859 [RAC1]/104519921 [RAC3] -> 104520128 [ACTB_G1]/104523511 [ACTB_G1] (indirect effect)
  104520697 [ACTN1_4] -> 104520128 [ACTB_G1]/104523511 [ACTB_G1]
  SRC -> PIK3R1 group (PIK3R1, PIK3R3, PIK3CD, PIK3CA, PIK3CB, 104526170 [PIK3R1_2_3])
  PIK3R1 group -> AKT1/104519416 [AKT]/104531302 [AKT] (indirect effect)
  AKT1/104519416 [AKT]/104531302 [AKT] -> MTOR (phosphorylation)
  PTK2 -> PIK3R1 group
  104531303 [GSK3B] -| CTNNB1 (phosphorylation)
  CTNNB1 -> CCND1/CCND2/104527277 [CCND3] (indirect effect)
  EGF group (EGF, VEGFD, VEGFC, HGF, IGF1, PDGFA, PDGFB, PGF, PDGFC, VEGFA) -> EGFR group (EGFR, FLT4, IGF1R, MET, PDGFRA, PDGFRB, 104526116 [KDR])
  EGFR group --- NCK2
  NCK2 --- LIMS2/104528297 [LIMS1_2]

Genes
  PIK3CD (104523728): phosphatidylinositol 4,5-bisphosphate 3-kinase catalytic subunit delta isoform [K00922; EC 2.7.1.153]
  PIK3CA (104529416): LOW QUALITY PROTEIN: phosphatidylinositol 4,5-bisphosphate 3-kinase catalytic subunit alpha isoform [K00922; EC 2.7.1.153]
  PIK3CB (104530649): phosphatidylinositol 4,5-bisphosphate 3-kinase catalytic subunit beta isoform [K00922; EC 2.7.1.153]
  CTNNB1 (104526994): catenin beta-1 [K02105]
  PIK3R1 (104523932): phosphatidylinositol 3-kinase regulatory subunit alpha isoform X1 [K02649]
  104526170: phosphatidylinositol 3-kinase regulatory subunit beta [K02649]
  PIK3R3 (104528001): phosphatidylinositol 3-kinase regulatory subunit gamma isoform X1 [K02649]
  104531303: glycogen synthase kinase-3 beta-like [K03083; EC 2.7.11.26]
  VWF (104527382): von Willebrand factor [K03900]
  FGA (104521997): fibrinogen alpha chain [K03903]
  FGB (104521998): fibrinogen beta chain [K03904]
  FGG (104521996): fibrinogen gamma chain [K03905]
  C3 (104523480): complement C3 [K03990]
  EGF (104532081): pro-epidermal growth factor [K04357]
  PDGFA (104521094): platelet-derived growth factor subunit A [K04359]
  EGFR (104524553): epidermal growth factor receptor isoform X1 [K04361; EC 2.7.10.1]
  PDGFRA (104526681): platelet-derived growth factor receptor alpha [K04363; EC 2.7.10.1]
  104523859: ras-related C3 botulinum toxin substrate 1 [K04392]
  CDC42 (104522961): cell division control protein 42 homolog [K04393]
  104519416: RAC-beta serine/threonine-protein kinase [K04456; EC 2.7.11.1]
  AKT1 (104527791): RAC-alpha serine/threonine-protein kinase [K04456; EC 2.7.11.1]
  104531302: RAC-gamma serine/threonine-protein kinase [K04456; EC 2.7.11.1]
  CCND1 (104527158): G1/S-specific cyclin-D1 [K04503]
  104522169: LOW QUALITY PROTEIN: thrombospondin-4 [K04659]
  THBS2 (104525415): thrombospondin-2 [K04659]
  COMP (104529466): cartilage oligomeric matrix protein [K04659]
  IGF1R (104528088): insulin-like growth factor 1 receptor [K05087; EC 2.7.10.1]
  PDGFRB (104523710): platelet-derived growth factor receptor beta [K05089; EC 2.7.10.1]
  FLT4 (104524475): vascular endothelial growth factor receptor 3 isoform X1 [K05097; EC 2.7.10.1]
  104526116: LOW QUALITY PROTEIN: vascular endothelial growth factor receptor 2 [K05098; EC 2.7.10.1]
  MET (104528108): hepatocyte growth factor receptor [K05099; EC 2.7.10.1]
  VEGFA (104523040): vascular endothelial growth factor A [K05448]
  VEGFD (104524868): vascular endothelial growth factor D [K05449]
  VEGFC (104528663): vascular endothelial growth factor C [K05449]
  PDGFC (104519714): platelet-derived growth factor C [K05450]
  IGF1 (104527736): insulin-like growth factor I [K05459]
  HGF (104520451): hepatocyte growth factor [K05460]
  LAMB1 (104530938): laminin subunit beta-1 [K05636]
  LAMA1 (104528828): laminin subunit alpha-1 [K05637]
  104520128: actin, cytoplasmic type 5 isoform X1 [K05692]
  104523511: actin, cytoplasmic 1 isoform X1 [K05692]
  104520697: alpha-actinin-1 [K05699]
  VCL (104526477): vinculin [K05700]
  SRC (104527841): proto-oncogene tyrosine-protein kinase Src [K05704; EC 2.7.10.2]
  FN1 (104531794): LOW QUALITY PROTEIN: fibronectin [K05717]
  ITGB1 (104530251): integrin beta-1 [K05719]
  PTK2 (104532969): focal adhesion kinase 1 [K05725; EC 2.7.10.2]
  ARHGEF6 (104528644): Rho guanine nucleotide exchange factor 6 [K05729]
  PXN (104520618): paxillin [K05760]
  COL1A2 (104518365): collagen alpha-2(I) chain [K06236]
  COL4A5 (104523123): collagen alpha-5(IV) chain [K06237]
  COL4A2 (104525120): collagen alpha-2(IV) chain [K06237]
  COL4A4 (104527345): collagen alpha-4(IV) chain [K06237]
  COL4A1 (104528531): collagen alpha-1(IV) chain [K06237]
  COL4A6 (104529135): collagen alpha-6(IV) chain [K06237]
  104529830: LOW QUALITY PROTEIN: collagen alpha-3(IV) chain [K06237]
  COL6A1 (104522102): collagen alpha-1(VI) chain [K06238]
  COL6A2 (104525635): collagen alpha-2(VI) chain [K06238]
  104529565: LOW QUALITY PROTEIN: collagen alpha-4(VI) chain [K06238]
  COL6A3 (104532990): collagen alpha-3(VI) chain [K06238]
  LAMA3 (104522506): laminin subunit alpha-3 [K06240]
  LAMA4 (104531071): laminin subunit alpha-4 [K06241]
  104530262: LOW QUALITY PROTEIN: laminin subunit beta-3-like [K06244]
  LAMB4 (104530623): laminin subunit beta-4 [K06245]
  LAMC2 (104523095): LOW QUALITY PROTEIN: laminin subunit gamma-2 [K06246]
  104529412: LOW QUALITY PROTEIN: laminin subunit gamma-3-like [K06247]
  CHAD (104529774): chondroadherin [K06248]
  RELN (104526316): reelin [K06249; EC 3.4.21.-]
  SPP1 (104529228): osteopontin [K06250]
  VTN (104532802): vitronectin [K06251]
  TNN (104520195): LOW QUALITY PROTEIN: tenascin-N [K06252]
  TNC (104525055): tenascin [K06252]
  TNR (104525710): tenascin-R isoform X1 [K06252]
  IBSP (104527378): bone sialoprotein 2 [K06253]
  104522072: talin-1 [K06271]
  104527753: talin-2 [K06271]
  PARVA (104518805): alpha-parvin [K06275]
  PARVB (104525939): beta-parvin isoform X1 [K06275]
  PARVG (104528692): gamma-parvin [K06275]
  104526921: LOW QUALITY PROTEIN: integrin beta-2 [K06464]
  ITGA1 (104530699): integrin alpha-1 [K06480]
  ITGA4 (104521918): integrin alpha-4 [K06483]
  ITGA6 (104527908): integrin alpha-6 isoform X1 [K06485]
  104520556: LOW QUALITY PROTEIN: integrin alpha-V [K06487]
  ITGB3 (104525387): integrin beta-3 isoform X1 [K06493]
  ITGAE (104527998): integrin alpha E [K06524]
  ITGB4 (104530101): integrin beta-4 [K06525]
  ITGA8 (104522509): integrin alpha-8 [K06584]
  ITGA11 (104526853): integrin alpha-11 [K06587]
  ITGB5 (104527442): integrin beta-5 [K06588]
  ITGB6 (104526054): integrin beta-6 isoform X1 [K06589]
  ITGB8 (104531346): integrin beta-8 [K06591]
  NPNT (104526335): nephronectin [K06824]
  104523486: fibrillin 1 [K06825]
  MTOR (104522310): serine/threonine-protein kinase mTOR [K07203; EC 2.7.11.1]
  RAC2 (104530956): ras-related C3 botulinum toxin substrate 2 [K07860]
  104519921: ras-related C3 botulinum toxin substrate 3 isoform X1 [K07861]
  104520611: collagen alpha-2(IX) chain [K08131]
  104523902: LOW QUALITY PROTEIN: collagen alpha-1(IX) chain [K08131]
  CCND2 (104524507): G1/S-specific cyclin-D2 [K10151]
  104527277: G1/S-specific cyclin-D3 [K10152]
  THBS1 (104523798): thrombospondin-1 [K16857]
  PGF (104529283): placenta growth factor [K16859]
  FERMT1 (104518567): fermitin family homolog 1 [K17082]
  PDGFB (104521624): platelet-derived growth factor subunit B [K17386]
  NCK2 (104525705): NCK adaptor protein 2 [K19862]
  LIMS2 (104526976): LIM and senescent cell antigen-like-containing domain protein 1/2 [K23354]
  104528297: LIM and senescent cell antigen-like-containing domain protein 1/2 [K23354]
  104525013: FRAS1-related extracelluar matrix protein 1/2 [K23380]
  FREM1 (104526714): FRAS1-related extracelluar matrix protein 1/2 [K23380]
  104525603: filamin-B [K27392]

The pathway described above: Integrin signaling - Antrostomus carolinensis (chuck-will's-widow)
KEGG pathway acar04518
